Flagellar assembly - Candidatus Cytomitobacter indipagum
KEGG pathway cip02040
Organism: Candidatus Cytomitobacter indipagum (Prokaryotes > Bacteria > Alphaproteobacteria > Cytomitobacter)
Derived from the reference map by orthology, which does not show that the pathway is active here.
Only part of this genome's gene assignments is listed here.
Class: Cellular Processes > Cell motility

[Genes]
  rpoD (FZC35_01985): RNA polymerase primary sigma factor [K03086]
